Xanthomonas citri pv. citri 03-1638-1-1

Carbohydrate-active enzymes of this genome, by CAZy family (locus or protein name [GenBank protein]).
Taxonomy ID: 611301
Lineage: cellular organisms; Bacteria; Pseudomonadati; Pseudomonadota; Gammaproteobacteria; Lysobacterales; Lysobacteraceae; Xanthomonas; Xanthomonas citri group; Xanthomonas citri
Glycoside Hydrolases (GH) in 103 proteins; GlycosylTransferases (GT) in 52 proteins; Polysaccharide Lyases (PL) in 5 proteins; Carbohydrate Esterases (CE) in 7 proteins; Carbohydrate-Binding Modules (CBM) in 17 proteins

GH1
  CLM98_20395 [AUZ52608.1]
GH2
  CLM98_07420 [AUZ50403.1]
  CLM98_16840 [AUZ52018.1]
  CLM98_18105 [AUZ52223.1]
  CLM98_22970 [AUZ53044.1]
GH3
  CLM98_08155 [AUZ50538.1]
  CLM98_07550 [AUZ50426.1]
  CLM98_22875 [AUZ53029.1]
  CLM98_10000 [AUZ50850.1]
  CLM98_16845 [AUZ52019.1]
  CLM98_21045 [AUZ52720.1]
GH4
  CLM98_16870 [AUZ52022.1]
GH5
  CLM98_10025 [AUZ50854.1]
  CLM98_00590 [AUZ49260.1]
  CLM98_00580 [AUZ49259.1]
  CLM98_00600 [AUZ49261.1]
  CLM98_02325 [AUZ49542.1]
GH5+CBM2
  CLM98_03770 [AUZ49783.1]
GH8
  CLM98_19195 [AUZ52412.1]
GH9
  CLM98_13915 [AUZ51511.1]
GH10
  CLM98_22965 [AUZ53043.1]
  CLM98_22990 [AUZ53047.1]
GH13
  CLM98_04745 [AUZ49954.1]
  CLM98_14350 [AUZ51583.1]
  CLM98_19060 [AUZ52390.1]
  CLM98_14320 [AUZ51578.1]
  CLM98_01290 (TreS) [AUZ49372.1]
  CLM98_02760 (TreY) [AUZ49616.1]
  CLM98_01285 [AUZ49371.1]
GH15
  CLM98_22055 [AUZ52890.1]
  CLM98_17560 [AUZ52142.1]
  CLM98_06725 [AUZ50288.1]
GH16
  CLM98_07300 [AUZ50382.1]
GH18
  CLM98_16830 [AUZ52017.1]
GH19
  CLM98_02965 [AUZ49649.1]
  CLM98_14600 [AUZ51624.1]
GH23
  CLM98_19450 [AUZ52452.1]
  CLM98_13580 [AUZ53303.1]
GH23+CBM50
  CLM98_15000 [AUZ51695.1]
  CLM98_06250 [AUZ50206.1]
GH24
  CLM98_06145 [AUZ50193.1]
GH28
  CLM98_04025 [AUZ49827.1]
  CLM98_13130 [AUZ51381.1]
GH29
  CLM98_16825 [AUZ52016.1]
GH29+CBMnc+CBMnc
  CLM98_07410 [AUZ50401.1]
GH30
  CLM98_06720 [AUZ53187.1]
GH31
  CLM98_09895 [AUZ53241.1]
GH33
  CLM98_16910 [AUZ52029.1]
GH35
  CLM98_16855 [AUZ52020.1]
  CLM98_14025 [AUZ51528.1]
  CLM98_16885 [AUZ52025.1]
  CLM98_09890 [AUZ53240.1]
GH37
  CLM98_03710 (TreA) [AUZ49774.1]
GH39
  CLM98_21905 [AUZ52865.1]
GH43
  CLM98_23010 [AUZ53051.1]
  CLM98_13980 [AUZ51523.1]
GH43+CBM91
  CLM98_01340 [AUZ49380.1]
  CLM98_22870 [AUZ53028.1]
  CLM98_22600 [AUZ52984.1]
  CLM98_07250 [AUZ50373.1]
GH51
  CLM98_07305 [AUZ50383.1]
GH53
  CLM98_07425 [AUZ50404.1]
  CLM98_03550 [AUZ49748.1]
GH67
  CLM98_22855 [AUZ53025.1]
GH73
  CLM98_11030 (FlgJ) [AUZ51032.1]
  CLM98_23365 [AUZ53674.1]
GH74
  CLM98_09880 [AUZ50832.1]
GH77
  CLM98_02755 [AUZ49615.1]
GH84
  CLM98_21345 [AUZ52772.1]
GH89
  CLM98_04270 [AUZ49872.1]
GH92
  CLM98_00330 [AUZ49211.1]
  CLM98_06740 [AUZ50291.1]
  CLM98_16880 [AUZ52024.1]
  CLM98_18940 [AUZ52368.1]
GH94
  CLM98_22680 [AUZ52996.1]
GH95
  CLM98_09900 [AUZ50833.1]
GH97
  CLM98_18110 [AUZ52224.1]
  CLM98_14335 [AUZ51581.1]
GH98+CBM35
  CLM98_04860 [AUZ49975.1]
GH103
  CLM98_04030 (MltB) [AUZ49828.1]
  CLM98_24700 [AUZ53738.1]
  CLM98_00030 [AUZ49162.1]
GH108
  CLM98_08995 [AUZ50683.1]
GH113
  CLM98_19230 [AUZ52416.1]
GH115
  CLM98_22675 [AUZ52995.1]
GH121
  CLM98_13985 [AUZ53310.1]
GH125
  CLM98_16875 [AUZ52023.1]
GH144
  CLM98_12810 [AUZ51324.1]
GH146
  CLM98_13965 [AUZ51520.1]
GH186
  CLM98_23150 [AUZ53458.1]
GHnc
  CLM98_19830 [AUZ52513.1]
  CLM98_02695 [AUZ49605.1]
  CLM98_12505 [AUZ51270.1]
  CLM98_24470 [AUZ53702.1]
  CLM98_14420 [AUZ51593.1]
  CLM98_06475 [AUZ50245.1]
  CLM98_04035 [AUZ49829.1]
GT1
  CLM98_21310 [AUZ52766.1]
  CLM98_14170 [AUZ51551.1]
GT2
  CLM98_16700 [AUZ51993.1]
  CLM98_19250 [AUZ52419.1]
  CLM98_10120 (PgaC) [AUZ50868.1]
  CLM98_11780 [AUZ51154.1]
  CLM98_19205 [AUZ53391.1]
  CLM98_21250 [AUZ52756.1]
  CLM98_14180 [AUZ51553.1]
  CLM98_20235 [AUZ52584.1]
  CLM98_20660 [AUZ52651.1]
  CLM98_19240 [AUZ52418.1]
  CLM98_09475 [AUZ50762.1]
  CLM98_22085 [AUZ52896.1]
  CLM98_03805 [AUZ49788.1]
GT2+GT2
  CLM98_19645 [AUZ52484.1]
  CLM98_10925 [AUZ53254.1]
GT2+GTnc
  CLM98_17020 [AUZ52049.1]
GT4
  CLM98_06015 [AUZ50171.1]
  CLM98_00665 [AUZ49272.1]
  CLM98_14235 [AUZ51563.1]
  CLM98_00660 [AUZ49271.1]
  CLM98_09515 [AUZ50770.1]
  CLM98_00690 [AUZ49277.1]
  CLM98_20385 [AUZ52606.1]
  CLM98_18930 [AUZ52366.1]
  CLM98_09510 [AUZ50769.1]
  CLM98_19640 [AUZ53402.1]
GT5
  CLM98_02740 [AUZ49612.1]
GT9
  CLM98_06290 [AUZ50213.1]
GT19
  CLM98_07945 [AUZ50499.1]
GT20
  CLM98_17565 (OtsA) [AUZ52143.1]
GT25
  CLM98_01625 [AUZ49426.1]
GT26
  CLM98_14210 [AUZ53314.1]
  CLM98_00685 (fragment) [AUZ49276.1]
GT28
  CLM98_04640 (MurG) [AUZ49936.1]
GT30
  CLM98_18910 [AUZ52363.1]
GT32
  CLM98_13890 [AUZ51506.1]
GT41
  CLM98_05510 [AUZ50088.1]
GT51
  CLM98_16705 [AUZ51994.1]
  CLM98_06575 (PbpC) [AUZ50261.1]
  CLM98_18515 [AUZ52294.1]
  CLM98_17015 (MrcB) [AUZ52048.1]
GT70
  CLM98_14220 [AUZ51560.1]
GT94
  CLM98_14230 [AUZ51562.1]
GT119
  CLM98_04635 (FtsW) [AUZ49935.1]
  CLM98_04020 [AUZ49826.1]
GT121
  CLM98_20665 [AUZ52652.1]
  CLM98_18925 [AUZ52365.1]
GTnc
  CLM98_19280 [AUZ52424.1]
  CLM98_04390 [AUZ49893.1]
PL1
  CLM98_16360 [AUZ51934.1]
  CLM98_19455 [AUZ52453.1]
  CLM98_13120 (fragment) [AUZ51380.1]
PL3
  CLM98_16025 [AUZ51873.1]
PL4
  CLM98_19145 [AUZ52404.1]
CE4
  CLM98_02070 [AUZ49498.1]
CE4+GH153
  CLM98_10125 (PgaB) [AUZ50869.1]
CE9
  CLM98_04300 (NagA) [AUZ49877.1]
CE11
  CLM98_04670 [AUZ49942.1]
CE12
  CLM98_01370 [AUZ49385.1]
CE20
  CLM98_09885 [AUZ53239.1]
  CLM98_22860 [AUZ53026.1]
CBM48+GH13
  CLM98_01295 [AUZ49373.1]
  CLM98_02770 (GlgX) [AUZ49618.1]
  CLM98_02745 [AUZ49613.1]
  CLM98_17795 (GlgX) [AUZ52174.1]
  CLM98_02750 (TreZ) [AUZ49614.1]
CBM50
  CLM98_20690 [AUZ52657.1]
  CLM98_09660 [AUZ50794.1]
  CLM98_20915 [AUZ52697.1]